Organism: Malus domestica
Source: MapMan bin assignment (PLAZA 5.0)

Genes assigned to this bin (1):
- MD15G1148500

MapMan bin: RNA biosynthesis > RNA polymerase II-dependent transcription > transcription initiation > TFIIh basal transcription factor complex > CAK kinase module > scaffolding component TFB3
Identifier: 15.3.3.5.2.3
Parent bin: RNA biosynthesis > RNA polymerase II-dependent transcription > transcription initiation > TFIIh basal transcription factor complex > CAK kinase module
